Gut microbiome atlas model msp_0018: Fatty acid elongation
Organism: Eisenbergiella massiliensis (metagenomic species pangenome msp_0018)
8 reactions.
The model file names no subsystems; reactions are grouped by the subsystem or pathway that their identifiers have in BiGG, VMH, KEGG or MetaCyc, so a group may be only a fragment of its pathway.

- CoA + 3-Oxohexanoyl-CoA → Acetyl-CoA + Butyryl-CoA in the cytosol. Acetyl-CoA:acetyl-CoA C-acetyltransferase (EC 2.3.1.9, 2.3.1.16), no gene assigned.
- (S)-3-Hydroxydodecanoyl-CoA ⇌ H2O + (2E)-Dodecenoyl-CoA in the cytosol. (S)-3-Hydroxydodecanoyl-CoA hydro-lyase (EC 4.2.1.17, 4.2.1.74), no gene assigned.
- (S)-3-Hydroxyhexadecanoyl-CoA ⇌ H2O + (2E)-Hexadecenoyl-CoA in the cytosol. (S)-3-Hydroxyhexadecanoyl-CoA hydro-lyase (EC 4.2.1.17, 4.2.1.74), no gene assigned.
- (S)-3-Hydroxytetradecanoyl-CoA ⇌ H2O + (2E)-Tetradecenoyl-CoA in the cytosol. (S)-3-Hydroxytetradecanoyl-CoA hydro-lyase (EC 4.2.1.17, 4.2.1.74), no gene assigned.
- (S)-Hydroxydecanoyl-CoA ⇌ H2O + (2E)-Decenoyl-CoA in the cytosol. (S)-Hydroxydecanoyl-CoA hydro-lyase (EC 4.2.1.17, 4.2.1.74), no gene assigned.
- (S)-Hydroxyoctanoyl-CoA ⇌ H2O + (2E)-Octenoyl-CoA in the cytosol. (S)-Hydroxyoctanoyl-CoA hydro-lyase (EC 4.2.1.17, 4.2.1.74), no gene assigned.
- (S)-Hydroxyhexanoyl-CoA ⇌ H2O + (2E)-Hexenoyl-CoA in the cytosol. (S)-Hydroxyhexanoyl-CoA hydro-lyase (EC 4.2.1.17, 4.2.1.74), no gene assigned.
- (S)-3-Hydroxyacyl-CoA ⇌ H2O + trans-2-Enoyl-CoA in the cytosol. (3S)-3-Hydroxyacyl-CoA hydro-lyase (EC 4.2.1.17, 4.2.1.74), no gene assigned.